CDP-diacylglycerol biosynthesis in Aliiroseovarius halocynthiae

Class: Phospholipid metabolism. Proteins placed by automatic annotation (unreviewed entries).

Sub-pathway: CDP-diacylglycerol from sn-glycerol 3-phosphate
Step 1 of 3: glycerol-3-phosphate 1-O-acyltransferase (EC 2.3.1.15). Genes: FIL88_14330 (A0A545SML2)
  sn-glycerol 3-phosphate + an acyl-CoA = a 1-acyl-sn-glycero-3-phosphate + CoA [RHEA:15325]
Step 3 of 3: phosphatidate cytidylyltransferase (EC 2.7.7.41). Genes: FIL88_06370 (A0A545SW33)
  a 1,2-diacyl-sn-glycero-3-phosphate + CTP + H(+) = a CDP-1,2-diacyl-sn-glycerol + diphosphate [RHEA:16229]
